1-deoxy-D-xylulose 5-phosphate biosynthesis in Hydrogenibacillus schlegelii

Class: Metabolic intermediate biosynthesis. Proteins placed by automatic annotation (unreviewed entries).

Sub-pathway: 1-deoxy-D-xylulose 5-phosphate from D-glyceraldehyde 3-phosphate and pyruvate
Step 1 of 1: 1-deoxy-D-xylulose-5-phosphate synthase (EC 2.2.1.7). Genes: dxs (SA87_04915, A0A132N832)
  D-glyceraldehyde 3-phosphate + pyruvate + H(+) = 1-deoxy-D-xylulose 5-phosphate + CO2 [RHEA:12605]
